# beta-Lactam resistance - Candidatus Vallotiella hemipterorum
KEGG pathway vtr01501
Organism: Candidatus Vallotiella hemipterorum (Prokaryotes > Bacteria > Betaproteobacteria > Vallotiella)
The steps and any description are KEGG's general ones. This genome's genes are matched to them by orthology.
Class: Human Diseases > Drug resistance: antimicrobial

The beta-lactam antibiotics are the most widely used group of antibiotics, which exert their effect by interfering with the structural crosslinking of peptidoglycans in bacterial cell walls. Over the past decades, a rapid increase in the number of beta-lactam-resistant clinical isolates is observed. Bacterial resistance to beta-lactam antibiotics can be achieved by any of the following strategies: producing inactivating enzymes called beta-lactamases, altering the beta-lactam targets of penicillin-binding proteins (PBPs), reducing transport of beta-lactams into the periplasmic space via changes in porins, and using the mechanisms for exclusion of beta-lactams by way of efflux pumps. Resistance may result from intrinsic properties of organisms, through gene mutations, and through plasmid- and transposon-specified genes.

Interactions and regulation (reference wiring, genes placed by orthology):
  beta-Lactam antibiotics inhibits mrcA, mrdA and penA.
  beta-Lactam antibiotics indirectly activates MYVALT_G_00560 [ampG].
  MYVALT_G_00560 [ampG] indirectly activates nagZ.

Genes:
  MYVALT_G_00560: AmpG family muropeptide MFS transporter [K08218]
  nagZ (MYVALT_G_02880): Beta-hexosaminidase [K01207; EC 3.2.1.52]
  mrcA (MYVALT_E_00340): Penicillin-binding protein 1A [K05366; EC 2.4.99.28, 3.4.16.4]
  mrdA (MYVALT_G_00480): Penicillin-binding protein 2 [K05515; EC 3.4.16.4]
  penA (MYVALT_F_00020): Penicillin-binding protein 2 [K03587; EC 3.4.16.4]
